Pyridoxal 5'-phosphate biosynthesis in Knoellia locipacati

Class: Cofactor biosynthesis. Proteins placed by automatic annotation (unreviewed entries).

Member: pyridoxal 5'-phosphate synthase (glutamine hydrolyzing) (EC 4.3.3.6). Genes: pdxS (KLO01_26780, A0A512T3G1)
  aldehydo-D-ribose 5-phosphate + D-glyceraldehyde 3-phosphate + L-glutamine = pyridoxal 5'-phosphate + L-glutamate + phosphate + 3 H2O + H(+) [RHEA:31507]
Member: pyridoxal 5'-phosphate synthase (glutamine hydrolyzing) (EC 4.3.3.6); glutaminase (EC 3.5.1.2). Genes: pdxT (KLO01_26720, A0A512T311)
  aldehydo-D-ribose 5-phosphate + D-glyceraldehyde 3-phosphate + L-glutamine = pyridoxal 5'-phosphate + L-glutamate + phosphate + 3 H2O + H(+) [RHEA:31507]
  L-glutamine + H2O = L-glutamate + NH4(+) [RHEA:15889]
